Organism: Fragaria vesca
Source: MapMan bin assignment (PLAZA 5.0)

Component (6):
FvH4_1g08160, FvH4_3g10080, FvH4_3g28780, FvH4_6g20510, FvH4_6g34360, FvH4_7g01120

Component (12):
FvH4_6g15260, FvH4_3g00320, FvH4_3g11540, FvH4_7g20270, FvH4_3g29360, FvH4_1g24590, FvH4_3g29180, FvH4_4g17750, FvH4_6g40600, FvH4_1g22110, FvH4_6g06220, FvH4_c6g00060

Component (6):
FvH4_3g14690, FvH4_4g11310, FvH4_4g14750, FvH4_5g01980, FvH4_5g08391, FvH4_6g05540

MapMan bin: RNA biosynthesis > transcriptional regulation > NF-Y transcription factor complex
Identifier: 15.5.49
Parent bin: RNA biosynthesis > transcriptional regulation
Child terms with annotated genes: RNA biosynthesis > transcriptional regulation > NF-Y transcription factor complex > component NF-YA (6); RNA biosynthesis > transcriptional regulation > NF-Y transcription factor complex > component NF-YB (12); RNA biosynthesis > transcriptional regulation > NF-Y transcription factor complex > component NF-YC (6)
